Riboflavin biosynthesis in Salinivirga cyanobacteriivorans

Class: Cofactor biosynthesis. Proteins placed by automatic annotation (unreviewed entries).

Sub-pathway: 2-hydroxy-3-oxobutyl phosphate from D-ribulose 5-phosphate
Step 1 of 1: 3,4-dihydroxy-2-butanone-4-phosphate synthase (EC 4.1.99.12); GTP cyclohydrolase II (EC 3.5.4.25). Genes: ribBA (L21SP5_03288, A0A0S2I3Z4)
  D-ribulose 5-phosphate = (2S)-2-hydroxy-3-oxobutyl phosphate + formate + H(+) [RHEA:18457]
  GTP + 4 H2O = 2,5-diamino-6-hydroxy-4-(5-phosphoribosylamino)-pyrimidine + formate + 2 phosphate + 3 H(+) [RHEA:23704]

Sub-pathway: 5-amino-6-(D-ribitylamino)uracil from GTP
Step 2 of 4: diaminohydroxyphosphoribosylaminopyrimidine deaminase (EC 3.5.4.26); 5-amino-6-(5-phosphoribosylamino)uracil reductase (EC 1.1.1.193). Genes: ribD (L21SP5_02504, A0A0S2I1D9)
  2,5-diamino-6-hydroxy-4-(5-phosphoribosylamino)-pyrimidine + H2O + H(+) = 5-amino-6-(5-phospho-D-ribosylamino)uracil + NH4(+) [RHEA:21868]
  5-amino-6-(5-phospho-D-ribitylamino)uracil + NADP(+) = 5-amino-6-(5-phospho-D-ribosylamino)uracil + NADPH + H(+) [RHEA:17845]

Sub-pathway: riboflavin from 2-hydroxy-3-oxobutyl phosphate and 5-amino-6-(D-ribitylamino)uracil
Step 1 of 2: 6,7-dimethyl-8-ribityllumazine synthase (EC 2.5.1.78). Genes: ribH (L21SP5_00446, A0A0S2HVQ6)
  (2S)-2-hydroxy-3-oxobutyl phosphate + 5-amino-6-(D-ribitylamino)uracil = 6,7-dimethyl-8-(1-D-ribityl)lumazine + phosphate + 2 H2O + H(+) [RHEA:26152]
